GMP biosynthesis in Amphibacillus marinus

Class: Purine metabolism. Proteins placed by automatic annotation (unreviewed entries).

Sub-pathway: GMP from XMP (L-Gln route)
Step 1 of 1: GMP synthase (glutamine-hydrolyzing) (EC 6.3.5.2). Genes: guaA (SAMN04488134_103113, A0A1H8L7I9)
  XMP + L-glutamine + ATP + H2O = GMP + L-glutamate + AMP + diphosphate + 2 H(+) [RHEA:11680]
